# Protein homeostasis > ubiquitin-proteasome system > 26S proteasome > 19S regulatory particle

Organism: Arabidopsis thaliana
Source: MapMan bin assignment (PLAZA 5.0)

Protein homeostasis > ubiquitin-proteasome system > 26S proteasome > 19S regulatory particle > ATPase components (11):
- AT1G45000 (AAA-type ATPase family protein)
- AT1G53780 (26S proteasome regulatory complex ATPase)
- AT5G20000 (AAA-type ATPase family protein)
- RPT1A (regulatory particle triple-A 1A)
- RPT2a (regulatory particle AAA-ATPase 2A)
- RPT2b (AAA-type ATPase family protein)
- RPT3 (regulatory particle triple-A ATPase 3)
- RPT4A (regulatory particle triple-A ATPase 4A)
- RPT5A (regulatory particle triple-A ATPase 5A)
- RPT5B (26S proteasome AAA-ATPase subunit RPT5B)
- RPT6A (regulatory particle triple-A ATPase 6A)

Protein homeostasis > ubiquitin-proteasome system > 26S proteasome > 19S regulatory particle > non-ATPase components (19):
MEE34, AT4G19006, AT2G32730, RPN1A, RPN12b, AT1G75990, AT4G24820, RPN8A, AT1G04810, RPN1B, EMB2107, EMB2719, RPN10, RPN13, ATS9, AT5G45620, AT5G23540, RPN12a, RPN5B

Identifier: 19.2.5.2
Parent bin: Protein homeostasis > ubiquitin-proteasome system > 26S proteasome
Child terms with annotated genes: Protein homeostasis > ubiquitin-proteasome system > 26S proteasome > 19S regulatory particle > ATPase components (11); Protein homeostasis > ubiquitin-proteasome system > 26S proteasome > 19S regulatory particle > non-ATPase components (19)
